Pentose phosphate pathway in Litorilituus sediminis JCM 17549

Genome GCF_004295665.1 (Gammaproteobacteria); 7 of 8 orthologous groups present.

- Zwf, Glucose-6-phosphate dehydrogenase (COG0364; EC 1.1.1.49): EMK97_RS01585 (WP_130598809.1, 489 aa)
  D-glucose 6-phosphate + NADP(+) = 6-phospho-D-glucono-1,5-lactone + NADPH + H(+)
- Pgl, 6-phosphogluconolactonase (COG0363; EC 3.1.1.31): EMK97_RS01590 (WP_130598811.1, 231 aa), EMK97_RS07235 (WP_130600780.1, 268 aa)
  6-phospho-D-glucono-1,5-lactone + H2O = 6-phospho-D-gluconate + H(+)
- Gnd, 6-phosphogluconate dehydrogenase (COG0362; EC 1.1.1.44): EMK97_RS01925 (WP_130598938.1, 510 aa)
  6-phospho-D-gluconate + NADP(+) = D-ribulose 5-phosphate + CO2 + NADPH
- Rpe, Ribulose-5-phosphate 3-epimerase (COG0036; EC 5.1.3.1): EMK97_RS09105 (WP_130601448.1, 224 aa)
  D-ribulose 5-phosphate = D-xylulose 5-phosphate
- RpiA, Ribose 5-phosphate isomerase A (COG0120; EC 5.3.1.6): EMK97_RS05235 (WP_130600071.1, 221 aa)
  aldehydo-D-ribose 5-phosphate = D-ribulose 5-phosphate
- TktA, Transketolase (COG0021; EC 2.2.1.1): EMK97_RS05735 (WP_130600245.1, 662 aa)
  D-sedoheptulose 7-phosphate + D-glyceraldehyde 3-phosphate = aldehydo-D-ribose 5-phosphate + D-xylulose 5-phosphate
- TalB, Transaldolase (COG0176; EC 2.2.1.2): EMK97_RS15945 (WP_130603782.1, 320 aa)
  D-sedoheptulose 7-phosphate + D-glyceraldehyde 3-phosphate = D-erythrose 4-phosphate + beta-D-fructose 6-phosphate
Not found in this genome: RpiB (COG0698)
